Organism: Elaeis guineensis
Source: OilpalmCyc enzyme list, placed on PMN pathways by enzyme name (computationally predicted pathway/genome database)

Reaction steps:
1. 2 geranylgeranyl diphosphate => prephytoene diphosphate + diphosphate (EC 2.5.1.32)
   no enzyme is linked to this step in the database
2. prephytoene diphosphate => 15-cis-phytoene + diphosphate (EC 2.5.1.32)
   no enzyme is linked to this step in the database
3. 15-cis-phytoene + a plastoquinone => 15,9'-di-cis-phytofluene + a plastoquinol
   enzyme: 15-cis phytoene desaturase, encoded by p5.00_sc00035_p0117
4. 15,9'-di-cis-phytofluene + a plastoquinone => 9,15,9'-tri-cis-ζ-carotene + a plastoquinol
   enzyme: 15-cis phytoene desaturase, encoded by p5.00_sc00035_p0117
5. 9,15,9'-tri-cis-ζ-carotene <=> 9,9'-di-cis-ζ-carotene (EC 5.2.1.12; spontaneous)
   enzyme: zeta-carotene isomerase, encoded by p5.00_sc00082_p0021
6. 9,9'-di-cis-ζ-carotene + an electron-transfer quinone => 7,9,9'-cis-neurosporene + an electron-transfer quinol
   no enzyme is linked to this step in the database
7. 7,9,9'-cis-neurosporene + an electron-transfer quinone => prolycopene + an electron-transfer quinol
   no enzyme is linked to this step in the database
8. prolycopene => all-trans-lycopene (EC 5.2.1.13)
   enzyme: prolycopene isomerase, encoded by p5.00_sc00170_p0045, p5.00_sc00170_p0046, p5.00_sc00170_p0047, p5.00_sc00170_p0048, p5.00_sc00192_p0015
9. all-trans-lycopene => γ-carotene (EC 5.5.1.19)
10. γ-carotene => β-carotene (EC 5.5.1.19)
11. β-carotene + dioxygen + 2 reduced ferredoxin [iron-sulfur] cluster + 2 H+ => β-cryptoxanthin + H2O + 2 oxidized ferredoxin [iron-sulfur] cluster (EC 1.14.99.-)
   enzyme: Beta-carotene 3-hydroxylase, encoded by p5.00_sc00016_p0032, p5.00_sc00095_p0005, p5.00_sc00002_p0428, p5.00_sc00004_p0302
12. β-cryptoxanthin + dioxygen + 2 reduced ferredoxin [iron-sulfur] cluster + 2 H+ => zeaxanthin + H2O + 2 oxidized ferredoxin [iron-sulfur] cluster (EC 1.14.99.-)
   no enzyme is linked to this step in the database
13. H+ + antheraxanthin + L-ascorbate => zeaxanthin + dehydroascorbate + H2O (EC 1.10.99.3)
   enzyme: Violaxanthin de-epoxidase, encoded by p5.00_sc00082_p0001
   follows step 14
14. zeaxanthin + 2 reduced ferredoxin [iron-sulfur] cluster + 2 H+ + dioxygen => antheraxanthin + 2 oxidized ferredoxin [iron-sulfur] cluster + H2O (EC 1.14.13.90)
   enzyme: Zeaxanthin epoxidase, encoded by p5.00_sc00011_p0166, p5.00_sc00019_p0087, p5.00_sc00003_p0399, p5.00_sc00004_p0140, p5.00_sc01729_p0001
15. H+ + violaxanthin + L-ascorbate => antheraxanthin + dehydroascorbate + H2O (EC 1.10.99.3)
   enzyme: Violaxanthin de-epoxidase, encoded by p5.00_sc00082_p0001
   follows step 16
16. antheraxanthin + 2 reduced ferredoxin [iron-sulfur] cluster + 2 H+ + dioxygen => violaxanthin + 2 oxidized ferredoxin [iron-sulfur] cluster + H2O (EC 1.14.13.90)
   no enzyme is linked to this step in the database
   follows step 14
17. all-trans-lycopene => δ-carotene (EC 5.5.1.18)
18. δ-carotene => α-carotene (EC 5.5.1.19)
19. H+ + α-carotene + NADPH + dioxygen => zeinoxanthin + NADP+ + H2O (EC 1.14.99)
20. zeinoxanthin + a reduced [NADPH-hemoprotein reductase] + dioxygen => lutein + an oxidized [NADPH-hemoprotein reductase] + H2O (EC 1.14.14.158)

Genes (17): p5.00_sc00035_p0117, p5.00_sc00082_p0021, p5.00_sc00170_p0045, p5.00_sc00170_p0046, p5.00_sc00170_p0047, p5.00_sc00170_p0048, p5.00_sc00192_p0015, p5.00_sc00016_p0032, p5.00_sc00095_p0005, p5.00_sc00002_p0428, p5.00_sc00004_p0302, p5.00_sc00082_p0001, p5.00_sc00011_p0166, p5.00_sc00019_p0087, p5.00_sc00003_p0399, p5.00_sc00004_p0140, p5.00_sc01729_p0001

This is the pathway superpathway of carotenoid biosynthesis in plants

Identifier: CAROTENOID-PWY
Pathway class: Carotenoid Biosynthesis
Sub-pathways: violaxanthin, antheraxanthin and zeaxanthin interconversion; trans-lycopene biosynthesis II (oxygenic phototrophs and green sulfur bacteria); zeaxanthin biosynthesis
Linked pathways: geranylgeranyl diphosphate -> geranylgeranyl diphosphate biosynthesis; δ-carotene -> lactucaxanthin biosynthesis; trans-neoxanthin -> abscisic acid biosynthesis
Evidence in the reference record: computational

Summary (from the reference record of this pathway):
General information: Carotenoids with cyclic ends are integral constituents of plants, algae and cyanobacteria photosynthetic reaction centers. Animals, including humans, cannot synthesize carotenoids, although they are an essential source of retinoids and vitamin A. These isoprenoids pigments are lipid-soluble and are involved in a variety of functions including: protection against photooxidative stress through energy-dissipation of excess light absorbed by the antenna pigments; light-harvest for photosynthesis; the prominent lutein, as well as zeaxanthin, are involved in the reduction of cataract and macular degeneration; others are exploited as coloring agents in flowers and fruits to attract pollinators (and in industry as food colorant) and agents of seed dispersal; finally they are precursors for the plant growth hormone abscisic acid and vitamin A (for a succinct review of the applications of carotenoids, see [PMID 15012246]). Carotenoids are C40 isoprenoids which consist of eight isoprene units and can be divided in two major groups: carotene and xanthophylls. Carotenes are linear or cyclized hydrocarbons such as lycopene, α-carotene and β-carotene. Xanthophylls are oxygenated derivatives (epoxy, keto or hydroxyl groups) of carotenes; for example: lutein, zeaxanthin. The carotenoid composition varies from species to species; the concentration and composition of xanthophylls are affected by light intensity and the accumulation of specific carotenoids in fruit and flower chromoplasts is a highly, developmentally regulated process [PMID 12232210, 8485401]. Important carotenoids variations are observed during fruit ripening (for review, see [PMID 10205893]). Higher plant chloroplasts typically accumulate lutein, β-carotene, violaxanthin and neoxanthin in the thylakoid membrane-bound photosystems [PMID 1885603]. β-Carotene is generally found in the reaction center where it plays a critical photoprotective role by quenching triplet chlorophyll and singlet oxygen, and can undergo rapid degradation during photooxidation. Adjacent to the reaction centers, in the core complex proteins, β-carotene and lutein can be found [PMID 1885603, 8444169]. Finally, the surrounding antenna complexes contain xanthophylls (lutein, violaxanthin and neoxanthin) [PMID 1885603, 8444169]. In the chromoplasts of ripening fruits and flower petals, and in the chloroplasts of senescing leaves, the carotenoids are found in membranes or in oil bodies or other structures within the stroma. This pathway: The carotenoid pigments are synthesized in the plastids of plants where it is derived from the pathways of isoprenoid biosynthesis (for review, see [PMID 15012246]). More specifically, the first committed step of carotenoid biosynthesis is that of the formation of phytoene from geranylgeranyl diphosphate, obtained from the superpathway of geranylgeranyl diphosphate biosynthesis II (via MEP). This conversion is in fact a two-step reaction catalyzed by the enzyme phytoene synthase. Phytoene then undergoes a series of four desaturation reactions leading to the formation of all-trans-lycopene via all-trans phytofluene, all-trans-ζ-carotene, all-trans neurosporene. Although the desaturation steps use all-trans compounds in bacteria, plants accumulate small amounts of cis-carotenes indicative of additional cis-to-trans isomerization steps (see note below). An important branch-point in the biosynthesis of carotenoids lies in the cyclization of the linear, pink all-trans-lycopene into carotenes with all-β-, all-ε- or mixed β and ε rings. Carotenoids with two ε rings are, however, rarely observed in plants and algae, and, when detected, are usually found in trace amounts; lettuce is a rare example of plants known to accumulate substantial amounts of bicyclic ε ring carotenoids (see lactucaxanthin biosynthesis). The cyclization reaction are catalyzed by lycopene β- or ε-cyclases. These cyclases all share an amino acid sequence signature that is conserved in those enzymes and binds dinucleotides such as FAD and NADP [PMID 8837512], but otherwise share little resemblance. The formation of α-carotene from lycopene is likely to proceed by the addition of a β-ring to δ-carotene. The alternative route (addition of an ε-ring to γ-carotene) appears unlikely as the ε-cyclase does not seem to be able to add a second ε ring to the monocyclic δ-carotene [PMID 8837512]. Finally, the carotenes are oxygenated in various ways (hydroxylation, epoxydation, de-epoxidation) to form xanthophylls which comprise most of the carotenoid pigments in the thylakoid membrane of plants. Hydroxylations play an important role in the oxygenation of carotenes and are catalyzed by hydroxylases acting specifically onto β or ε rings. It has been postulated that the regulation of ε-cyclase, possibly through control of gene expression, determines xanthophylls composition in leaves and other plant tissues, since its products (δ-carotene) is destined to the α-carotene branch [PMID 10205893]. In photosynthetic tissues, carotenoids generally occur as their stable trans configuration. For neoxanthin, however, it would appear that the 9'-cis isomer: 9'-cis-neoxanthin, is favored in photosynthetic tissues, while trans-neoxanthin preferentially accumulates in non-photosynthetic plant tissues or plants grown in the dark or under low light conditions [PMID 11029576]. It has been postulated that a Δ9'-neoxanthin isomerase may exist in spinach [PMID 10725601]; moreover, while both isomers were detected during the characterization of the tomato neoxanthin synthase, the authors deemed the isomerization unlikely to be due to the activity of the enzyme per se [PMID 11029576]. Important note on cis-to-trans isomerization for plants carotenoid biosynthesis: The carotenoid biosynthesis pathway is shown here with all its compounds in their trans configuration. Recent data suggests, however, that carotenoid biosynthesis in plants proceeds via the cis-to-trans isomerization of various carotenes during the desaturation process [PMID 11884678, 11884677, 15557094]. A number of plant enzyme with carotenoid isomerase activity have been described that can catalyze various cis-to-trans isomerization reactions exemplified by: prolycopene => all-trans-lycopene.
